Pentose phosphate pathway - Mesorhizobium japonicum MAFF 303099
KEGG pathway mlo00030
Organism: Mesorhizobium japonicum MAFF 303099 (Prokaryotes > Bacteria > Alphaproteobacteria > Mesorhizobium)
Genes are placed on KEGG's reference pathway by orthology. The organism may not use every step.
Class: Metabolism > Carbohydrate metabolism

The pentose phosphate pathway is a process of glucose turnover that produces NADPH as reducing equivalents and pentoses as essential parts of nucleotides. There are two different phases in the pathway. One is irreversible oxidative phase in which glucose-6P is converted to ribulose-5P by oxidative decarboxylation, and NADPH is generated. The other is reversible non-oxidative phase in which phosphorylated sugars are interconverted to generate xylulose-5P, ribulose-5P, and ribose-5P. Phosphoribosyl pyrophosphate (PRPP) formed from ribose-5P is an activated compound used in the biosynthesis of histidine and purine/pyrimidine nucleotides. This pathway map also shows the Entner-Doudoroff pathway where 6-P-gluconate is dehydrated and then cleaved into pyruvate and glyceraldehyde-3P.

Pentose phosphate pathway (Pentose phosphate cycle) (module M00004, complete in this genome):
Step 1: beta-D-Glucose 6-phosphate => D-Glucono-1,5-lactone 6-phosphate. beta-D-Glucose 6-phosphate + NADP+ <=> D-Glucono-1,5-lactone 6-phosphate + NADPH + H+ (R02736, EC 1.1.1.363, 1.1.1.49). Catalysed by glucose-6-phosphate 1-dehydrogenase: mll6516, mlr4207. Alternatively: beta-D-Glucose 6-phosphate + NAD+ <=> D-Glucono-1,5-lactone 6-phosphate + NADH + H+ (R10907, EC 1.1.1.363). Catalysed by glucose-6-phosphate 1-dehydrogenase: mll6516, mlr4207.
Step 2: D-Glucono-1,5-lactone 6-phosphate => 6-Phospho-D-gluconate. D-Glucono-1,5-lactone 6-phosphate + H2O <=> 6-Phospho-D-gluconate (R02035, EC 3.1.1.31). Catalysed by 6-phosphogluconolactonase: mll6514.
Step 3: 6-Phospho-D-gluconate => D-Ribulose 5-phosphate. 6-Phospho-D-gluconate + NADP+ <=> D-Ribulose 5-phosphate + CO2 + NADPH + H+ (R01528, EC 1.1.1.44). Catalysed by 6-phosphogluconate dehydrogenase: mll3321, mlr4206. Alternatively: 6-Phospho-D-gluconate + NAD+ <=> D-Ribulose 5-phosphate + CO2 + NADH + H+ (R10221, EC 1.1.1.343). Catalysed by 6-phosphogluconate dehydrogenase: mll3321, mlr4206.
Step 4: D-Ribulose 5-phosphate <=> D-Xylulose 5-phosphate (R01529, EC 5.1.3.1). Catalysed by ribulose-phosphate 3-epimerase: mlr4760, mlr7233.
Step 5: From the product of step 3: D-Ribulose 5-phosphate <=> D-Ribose 5-phosphate. D-Ribose 5-phosphate <=> D-Ribulose 5-phosphate (R01056, EC 5.3.1.6). Catalysed by ribose 5-phosphate isomerase A: mll0526; ribose 5-phosphate isomerase B: msr7277.
Step 6: D-Ribose 5-phosphate + D-Xylulose 5-phosphate <=> Sedoheptulose 7-phosphate + D-Glyceraldehyde 3-phosphate. Sedoheptulose 7-phosphate + D-Glyceraldehyde 3-phosphate <=> D-Ribose 5-phosphate + D-Xylulose 5-phosphate (R01641, EC 2.2.1.1). Catalysed by transketolase: mll5764, mll5765, mlr3749.
Step 7: Sedoheptulose 7-phosphate + D-Glyceraldehyde 3-phosphate <=> D-Erythrose 4-phosphate + D-Fructose 6-phosphate (R08575, EC 2.2.1.2). Catalysed by transaldolase: mlr4072.
Step 8: D-Erythrose 4-phosphate + D-Xylulose 5-phosphate <=> D-Fructose 6-phosphate + D-Glyceraldehyde 3-phosphate. D-Fructose 6-phosphate + D-Glyceraldehyde 3-phosphate <=> D-Erythrose 4-phosphate + D-Xylulose 5-phosphate (R01067, EC 2.2.1.1). Catalysed by transketolase: mll5764, mll5765, mlr3749.
Step 9: D-Fructose 6-phosphate <=> alpha-D-Glucose 6-phosphate. alpha-D-Glucose 6-phosphate <=> D-Fructose 6-phosphate (R13199, EC 5.3.1.9). Catalysed by glucose-6-phosphate isomerase: mlr5411.
Step 10: alpha-D-Glucose 6-phosphate <=> beta-D-Glucose 6-phosphate (R02739, EC 5.3.1.9). Catalysed by glucose-6-phosphate isomerase: mlr5411.

Entner-Doudoroff pathway, glucose-6P => glyceraldehyde-3P + pyruvate (module M00008, complete in this genome):
Step 1: beta-D-Glucose 6-phosphate => D-Glucono-1,5-lactone 6-phosphate. Reaction R02736 (mll6516, mlr4207), as in step 1 of module M00004.
Step 2: D-Glucono-1,5-lactone 6-phosphate => 6-Phospho-D-gluconate. Reaction R02035 (mll6514), as in step 2 of module M00004.
Step 3: 6-Phospho-D-gluconate => 2-Dehydro-3-deoxy-6-phospho-D-gluconate. 6-Phospho-D-gluconate <=> 2-Dehydro-3-deoxy-6-phospho-D-gluconate + H2O (R02036, EC 4.2.1.12). Catalysed by phosphogluconate dehydratase: mll6512.
Step 4: 2-Dehydro-3-deoxy-6-phospho-D-gluconate <=> D-Glyceraldehyde 3-phosphate + Pyruvate (R05605, EC 4.1.2.14). Catalysed by 2-dehydro-3-deoxyphosphogluconate aldolase / (4S)-4-hydroxy-2-oxoglutarate aldolase: mlr2994.

Formaldehyde assimilation, ribulose monophosphate pathway (module M00345, partly present):
Step 1: D-Ribulose 5-phosphate + Formaldehyde <=> D-arabino-Hex-3-ulose 6-phosphate. Reaction R05338. No gene is listed for this step.
Step 2: D-arabino-Hex-3-ulose 6-phosphate <=> D-Fructose 6-phosphate (R05339, EC 5.3.1.27). Catalysed by 6-phospho-3-hexuloisomerase: mlr8483.
Step 3: D-Fructose 6-phosphate => D-Fructose 1,6-bisphosphate. ATP + D-Fructose 6-phosphate <=> ADP + D-Fructose 1,6-bisphosphate (R00756, EC 2.7.1.11). Catalysed by ATP-dependent phosphofructokinase / diphosphate-dependent phosphofructokinase: mll5025.
Step 4: D-Fructose 1,6-bisphosphate <=> D-Glyceraldehyde 3-phosphate. D-Fructose 1,6-bisphosphate <=> Glycerone phosphate + D-Glyceraldehyde 3-phosphate (R01068, EC 4.1.2.13). Catalysed by fructose-bisphosphate aldolase, class I: mlr3754; fructose-bisphosphate aldolase, class II: mll7273; fructose-bisphosphate aldolase, class I: mlr7221.

Further reactions:
- D-Ribose 5-phosphate <=> 5-Phospho-alpha-D-ribose 1-diphosphate. ATP + D-Ribose 5-phosphate <=> AMP + 5-Phospho-alpha-D-ribose 1-diphosphate (R01049, EC 2.7.6.1). Catalysed by ribose-phosphate pyrophosphokinase: mlr2685.
- 2-Dehydro-3-deoxy-D-gluconate => 2-Dehydro-3-deoxy-6-phospho-D-gluconate. ATP + 2-Dehydro-3-deoxy-D-gluconate <=> ADP + 2-Dehydro-3-deoxy-6-phospho-D-gluconate (R01541, EC 2.7.1.45). Catalysed by 2-dehydro-3-deoxygluconokinase: mlr1166.
- D-Xylulose 5-phosphate => D-Glyceraldehyde 3-phosphate. D-Xylulose 5-phosphate + Orthophosphate <=> Acetyl phosphate + D-Glyceraldehyde 3-phosphate + H2O (R01621, EC 4.1.2.9). Catalysed by xylulose-5-phosphate/fructose-6-phosphate phosphoketolase: mlr6575.
- D-Fructose 6-phosphate <=> D-Fructose 1,6-bisphosphate. Diphosphate + D-Fructose 6-phosphate <=> Orthophosphate + D-Fructose 1,6-bisphosphate (R00764, EC 2.7.1.90). Catalysed by ATP-dependent phosphofructokinase / diphosphate-dependent phosphofructokinase: mll5025.
- D-Fructose 1,6-bisphosphate => D-Fructose 6-phosphate. D-Fructose 1,6-bisphosphate + H2O <=> D-Fructose 6-phosphate + Orthophosphate (R00762, EC 3.1.3.11). Catalysed by fructose-1,6-bisphosphatase II / sedoheptulose-1,7-bisphosphatase: mll0929.
- alpha-D-Glucose 6-phosphate <=> beta-D-Fructose 6-phosphate (R02740, EC 5.3.1.9). Catalysed by glucose-6-phosphate isomerase: mlr5411.
- D-Gluconic acid => 6-Phospho-D-gluconate. ATP + D-Gluconic acid <=> ADP + 6-Phospho-D-gluconate (R01737, EC 2.7.1.12). Catalysed by gluconokinase: mll1676.
- D-Glycerate => 2-Phospho-D-glycerate. D-Glycerate + ATP <=> 2-Phospho-D-glycerate + ADP (R08572, EC 2.7.1.165). Catalysed by glycerate 2-kinase: mlr5146.
- D-Glucono-1,5-lactone => D-Gluconic acid. D-Glucono-1,5-lactone + H2O <=> D-Gluconic acid (R01519, EC 3.1.1.17). Catalysed by gluconolactonase: mll4328.
- D-Ribose <=> D-Ribose 5-phosphate. ATP + D-Ribose <=> ADP + D-Ribose 5-phosphate (R01051, EC 2.7.1.15). Catalysed by ribokinase: mll7662, mlr3185, mlr8492.
- alpha-D-Ribose 1-phosphate <=> D-Ribose 5-phosphate (R01057, EC 5.4.2.2, 5.4.2.7). Catalysed by phosphoglucomutase: mlr7590; phosphopentomutase: mll5587.
- 2-Deoxy-D-ribose 1-phosphate <=> 2-Deoxy-D-ribose 5-phosphate (R02749, EC 5.4.2.7). Catalysed by phosphopentomutase: mll5587.
- 2-Deoxy-D-ribose 5-phosphate <=> D-Glyceraldehyde 3-phosphate. 2-Deoxy-D-ribose 5-phosphate <=> D-Glyceraldehyde 3-phosphate + Acetaldehyde (R01066, EC 4.1.2.4). Catalysed by deoxyribose-phosphate aldolase: mll4784.
- Deoxyribose <=> 2-Deoxy-D-ribose 5-phosphate. 2-Deoxy-D-ribose 5-phosphate + ADP <=> Deoxyribose + ATP (R02750, EC 2.7.1.15). Catalysed by ribokinase: mll7662, mlr3185, mlr8492.
- D-Glucose => D-Glucono-1,5-lactone. D-Glucose + Ubiquinone <=> D-Glucono-1,5-lactone + Ubiquinol (R06620, EC 1.1.5.2). Catalysed by quinoprotein glucose dehydrogenase: mll1500.
- D-Ribose 1,5-bisphosphate => 5-Phospho-alpha-D-ribose 1-diphosphate. D-Ribose 1,5-bisphosphate + ATP <=> 5-Phospho-alpha-D-ribose 1-diphosphate + ADP (R06836, EC 2.7.4.23). Catalysed by ribose 1,5-bisphosphokinase: mll4973, mll9141, mlr9288.

Compounds on the reference map, across all species:
Pyruvate; D-Glucose; D-Fructose 6-phosphate; D-Ribose 5-phosphate; D-Glyceraldehyde 3-phosphate; 5-Phospho-alpha-D-ribose 1-diphosphate; D-Ribose; 3-Phospho-D-glycerate; D-Glucono-1,5-lactone; D-Ribulose 5-phosphate; 2-Dehydro-3-deoxy-D-gluconate; beta-D-Glucose; D-Xylulose 5-phosphate; D-Gluconic acid; D-Glycerate; D-Erythrose 4-phosphate; 6-Phospho-D-gluconate; D-Fructose 1,6-bisphosphate; D-Glyceraldehyde; alpha-D-Ribose 1-phosphate; 2-Phospho-D-glycerate; alpha-D-Glucose 6-phosphate; 2-Deoxy-D-ribose 1-phosphate; 2-Deoxy-D-ribose 5-phosphate; D-Ribose 1,5-bisphosphate; beta-D-Glucose 6-phosphate; D-Ribulose 1,5-bisphosphate; 6-Phospho-2-dehydro-D-gluconate; D-Glucono-1,5-lactone 6-phosphate; Deoxyribose; Sedoheptulose; 2-Amino-2-deoxy-D-gluconate; 2-Dehydro-3-deoxy-6-phospho-D-gluconate; Sedoheptulose 7-phosphate; D-arabino-Hex-3-ulose 6-phosphate; 2-Keto-D-gluconic acid; D-Glucosaminate-6-phosphate

Modules complete in this genome:
- Glucuronate degradation, glucuronate => pyruvate + glyceraldehyde-3P (M00061)
- Pentose phosphate pathway (Pentose phosphate cycle) (M00004)
- PRPP biosynthesis, ribose-5P => PRPP (M00005)
- Pentose phosphate pathway, oxidative phase, glucose-6P => ribulose-5P (M00006)
- Pentose phosphate pathway, non-oxidative phase, fructose-6P => ribose-5P (M00007)
- Entner-Doudoroff pathway, glucose-6P => glyceraldehyde-3P + pyruvate (M00008)

Related pathways:
- Glycolysis / Gluconeogenesis; Pentose and glucuronate interconversions; Galactose metabolism; Purine metabolism; Pyrimidine metabolism; Histidine metabolism; Glyoxylate and dicarboxylate metabolism; Vitamin B6 metabolism
